MapMan bin: RNA processing > RNA homeostasis > Exosome complex > associated co-factor activities > regulatory cofactor (RIPR)
Species: Spirodela polyrhiza
Database: MapMan bin assignment (MapMan store resource 545)
Identifier: 16.4.2.2.8
Parent bin: RNA processing > RNA homeostasis > Exosome complex > associated co-factor activities

Genes assigned to this bin (1):
- spipo26g0022900
